Cell division > cell cycle organisation > sister chromatid separation > cohesin regulator complex > meiotic-specific Kleisin-type component SYN1
Beta vulgaris subsp. vulgaris, MapMan bin assignment (MapMan store resource 534)

Identifier: 13.2.5.1.4
Parent bin: Cell division > cell cycle organisation > sister chromatid separation > cohesin regulator complex

Genes assigned to this bin (3):
- bv2_026020_neqg
- bv2_045640_ehzx
- bv8_189850_xiwp
